A KEGG organism pathway
Organism: Arsenicicoccus sp. oral taxon 190 (Prokaryotes > Bacteria > Actinomycetota > Arsenicicoccus)
Derived from the reference map by orthology, which does not show that the pathway is active here.

Reactions
* L-Tyrosine => L-Tyrosyl-tRNA(Tyr). ATP + L-Tyrosine + tRNA(Tyr) <=> AMP + Diphosphate + L-Tyrosyl-tRNA(Tyr) (R02918, EC 6.1.1.1). Catalysed by tyrosyl-tRNA synthetase: ADJ73_10950.
* L-Alanine => L-Alanyl-tRNA. ATP + L-Alanine + tRNA(Ala) <=> AMP + Diphosphate + L-Alanyl-tRNA (R03038, EC 6.1.1.7). Catalysed by alanyl-tRNA synthetase: ADJ73_11140.
* L-Arginine => L-Arginyl-tRNA(Arg). ATP + L-Arginine + tRNA(Arg) <=> AMP + Diphosphate + L-Arginyl-tRNA(Arg) (R03646, EC 6.1.1.19). Catalysed by arginyl-tRNA synthetase: ADJ73_04235.
* L-Asparaginyl-tRNA(Asn) => L-Aspartyl-tRNA(Asn). L-Asparaginyl-tRNA(Asn) + L-Glutamate + Orthophosphate + ADP <=> L-Aspartyl-tRNA(Asn) + L-Glutamine + ATP + H2O (R04212, EC 6.3.5.6). Catalysed by aspartyl-tRNA(Asn)/glutamyl-tRNA(Gln) amidotransferase subunit A: ADJ73_15465; aspartyl-tRNA(Asn)/glutamyl-tRNA(Gln) amidotransferase subunit B: ADJ73_15460; aspartyl-tRNA(Asn)/glutamyl-tRNA(Gln) amidotransferase subunit C: ADJ73_15470.
* L-Cysteine => L-Cysteinyl-tRNA(Cys). ATP + L-Cysteine + tRNA(Cys) <=> AMP + Diphosphate + L-Cysteinyl-tRNA(Cys) (R03650, EC 6.1.1.16). Catalysed by cysteinyl-tRNA synthetase: ADJ73_01205.
* Glutaminyl-tRNA => L-Glutamyl-tRNA(Gln). Glutaminyl-tRNA + L-Glutamate + Orthophosphate + ADP <=> L-Glutamyl-tRNA(Gln) + L-Glutamine + ATP + H2O (R03905, EC 6.3.5.7). Catalysed by aspartyl-tRNA(Asn)/glutamyl-tRNA(Gln) amidotransferase subunit A: ADJ73_15465; aspartyl-tRNA(Asn)/glutamyl-tRNA(Gln) amidotransferase subunit B: ADJ73_15460; aspartyl-tRNA(Asn)/glutamyl-tRNA(Gln) amidotransferase subunit C: ADJ73_15470.
* Glycine => Glycyl-tRNA(Gly). ATP + Glycine + tRNA(Gly) <=> AMP + Diphosphate + Glycyl-tRNA(Gly) (R03654, EC 6.1.1.14). Catalysed by glycyl-tRNA synthetase: ADJ73_00020.
* L-Histidine => L-Histidyl-tRNA(His). ATP + L-Histidine + tRNA(His) <=> AMP + Diphosphate + L-Histidyl-tRNA(His) (R03655, EC 6.1.1.21). Catalysed by histidyl-tRNA synthetase: ADJ73_11975.
* L-Isoleucine => L-Isoleucyl-tRNA(Ile). ATP + L-Isoleucine + tRNA(Ile) <=> AMP + Diphosphate + L-Isoleucyl-tRNA(Ile) (R03656, EC 6.1.1.5). Catalysed by isoleucyl-tRNA synthetase: ileS (ADJ73_09855).
* L-Leucine => L-Leucyl-tRNA. ATP + L-Leucine + tRNA(Leu) <=> AMP + Diphosphate + L-Leucyl-tRNA (R03657, EC 6.1.1.4). Catalysed by leucyl-tRNA synthetase: ADJ73_10250.
* L-Lysine => L-Lysyl-tRNA. ATP + L-Lysine + tRNA(Lys) <=> AMP + Diphosphate + L-Lysyl-tRNA (R03658, EC 6.1.1.6). Catalysed by lysyl-tRNA synthetase, class II: ADJ73_07325, ADJ73_07350, lysS (ADJ73_13790).
* L-Methionine => L-Methionyl-tRNA. ATP + L-Methionine + tRNA(Met) <=> AMP + Diphosphate + L-Methionyl-tRNA (R03659, EC 6.1.1.10). Catalysed by methionyl-tRNA synthetase: ADJ73_00660.
* L-Methionyl-tRNA + 10-Formyltetrahydrofolate <=> Tetrahydrofolate + N-Formylmethionyl-tRNA (R03940, EC 2.1.2.9). Catalysed by methionyl-tRNA formyltransferase: ADJ73_11305.
* L-Phenylalanine => L-Phenylalanyl-tRNA(Phe). ATP + L-Phenylalanine + tRNA(Phe) <=> AMP + Diphosphate + L-Phenylalanyl-tRNA(Phe) (R03660, EC 6.1.1.20). Catalysed by phenylalanyl-tRNA synthetase alpha chain: ADJ73_10895; phenylalanyl-tRNA synthetase beta chain: ADJ73_10900.
* L-Proline => L-Prolyl-tRNA(Pro). ATP + L-Proline + tRNA(Pro) <=> AMP + Diphosphate + L-Prolyl-tRNA(Pro) (R03661, EC 6.1.1.15). Catalysed by prolyl-tRNA synthetase: ADJ73_14740.
* L-Serine => L-Seryl-tRNA(Ser). ATP + L-Serine + tRNA(Ser) <=> AMP + Diphosphate + L-Seryl-tRNA(Ser) (R03662, EC 6.1.1.11). Catalysed by seryl-tRNA synthetase: ADJ73_03630.
* L-Threonine => L-Threonyl-tRNA(Thr). ATP + L-Threonine + tRNA(Thr) <=> AMP + Diphosphate + L-Threonyl-tRNA(Thr) (R03663, EC 6.1.1.3). Catalysed by threonyl-tRNA synthetase: thrS (ADJ73_11775).
* L-Tryptophan => L-Tryptophanyl-tRNA(Trp). ATP + L-Tryptophan + tRNA(Trp) <=> AMP + Diphosphate + L-Tryptophanyl-tRNA(Trp) (R03664, EC 6.1.1.2). Catalysed by tryptophanyl-tRNA synthetase: ADJ73_16300.
* L-Valine => L-Valyl-tRNA(Val). ATP + L-Valine + tRNA(Val) <=> AMP + Diphosphate + L-Valyl-tRNA(Val) (R03665, EC 6.1.1.9). Catalysed by valyl-tRNA synthetase: valS (ADJ73_09810).
* L-Aspartate => L-Aspartyl-tRNA(Asp). tRNA(Asp) + L-Aspartate + ATP <=> L-Aspartyl-tRNA(Asp) + Diphosphate + AMP (R05577, EC 6.1.1.12). Catalysed by aspartyl-tRNA synthetase: ADJ73_11075.
* L-Glutamate => L-Glutamyl-tRNA(Glu). tRNA(Glu) + L-Glutamate + ATP <=> L-Glutamyl-tRNA(Glu) + Diphosphate + AMP (R05578, EC 6.1.1.17). Catalysed by glutamyl-tRNA synthetase: ADJ73_15220.
* L-Serine => L-Seryl-tRNA(Sec). ATP + L-Serine + tRNA(Sec) <=> AMP + Diphosphate + L-Seryl-tRNA(Sec) (R08218, EC 6.1.1.11). Catalysed by seryl-tRNA synthetase: ADJ73_03630.
* L-Seryl-tRNA(Sec) => L-Selenocysteinyl-tRNA(Sec). L-Seryl-tRNA(Sec) + Selenophosphoric acid <=> L-Selenocysteinyl-tRNA(Sec) + Orthophosphate (R08219, EC 2.9.1.1). Catalysed by L-seryl-tRNA(Ser) seleniumtransferase: ADJ73_15305.

Other genes on the map
* ADJ73_00730: tRNA-Ala [K14218]
* ADJ73_05155: tRNA-Ala [K14218]
* ADJ73_10245: tRNA-Ala [K14218]
* ADJ73_00800: tRNA-Arg [K14219]
* ADJ73_03020: tRNA-Arg [K14219]
* ADJ73_09575: tRNA-Arg [K14219]
* ADJ73_15885: tRNA-Arg [K14219]
* ADJ73_14180: tRNA-Asn [K14220]
* ADJ73_01665: tRNA-Asp [K14221]
* ADJ73_11725: tRNA-Cys [K14222]
* ADJ73_00605: tRNA-Gln [K14223]
* ADJ73_15210: tRNA-Gln [K14223]
* ADJ73_01660: tRNA-Glu [K14224]
* ADJ73_15205: tRNA-Glu [K14224]
* ADJ73_03125: tRNA-Gly [K14225]
* ADJ73_09720: tRNA-Gly [K14225]
* ADJ73_11720: tRNA-Gly [K14225]
* ADJ73_11745: tRNA-Gly [K14225]
* ADJ73_09545: tRNA-His [K14226]
* ADJ73_05165: tRNA-Ile [K14227]
* ADJ73_00455: tRNA-Leu [K14228]
* ADJ73_05070: tRNA-Leu [K14228]
* ADJ73_09480: tRNA-Leu [K14228]
* ADJ73_11455: tRNA-Leu [K14228]
* ADJ73_12825: tRNA-Leu [K14228]
* ADJ73_01560: tRNA-Lys [K14229]
* ADJ73_09495: tRNA-Lys [K14229]
* ADJ73_07945: tRNA-Met [K14230]
* ADJ73_08895: tRNA-Met [K14230]
* ADJ73_14160: tRNA-Met [K14230]
* ADJ73_01670: tRNA-Phe [K14231]
* ADJ73_02595: tRNA-Pro [K14232]
* ADJ73_09725: tRNA-Pro [K14232]
* ADJ73_12075: tRNA-Pro [K14232]
* ADJ73_02710: tRNA-Ser [K14233]
* ADJ73_02750: tRNA-Ser [K14233]
* ADJ73_03065: tRNA-Ser [K14233]
* ADJ73_03080: tRNA-Ser [K14233]
* ADJ73_01135: tRNA-Thr [K14234]
* ADJ73_07260: tRNA-Thr [K14234]
* ADJ73_07940: tRNA-Thr [K14234]
* ADJ73_07980: tRNA-Trp [K14235]
* ADJ73_07830: tRNA-Tyr [K14236]
* ADJ73_11730: tRNA-Val [K14237]
* ADJ73_11750: tRNA-Val [K14237]
* ADJ73_11765: tRNA-Val [K14237]
* ADJ73_14070: tRNA-Val [K14237]
* ADJ73_15320: tRNA-Sec [K14238]

The pathway described above: Aminoacyl-tRNA biosynthesis - Arsenicicoccus sp. oral taxon 190
KEGG pathway ars00970
Class: Genetic Information Processing > Translation
